Aminobenzoate degradation in Methylobacterium mesophilicum SR1 6 6
Subsystem of AGORA2 Methylobacterium mesophilicum SR1 6 6, a genome-scale metabolic model of Methylobacterium mesophilicum SR1 6 6, version 2.01. It holds 5 reactions and 4 genes.
Reactions are grouped by the subsystem they have in other AGORA2 strains.

reaction | equation | compartment | EC | gene rule | PMID
4-hydroxy-benzyl-alcohol dehydrogenase | 4-Hydroxy-benzyl alcohol + Nicotinamide adenine dinucleotide <-> 4-Hydroxybenzaldehyde (iJN746) + proton + Nicotinamide adenine dinucleotide - reduced | cytoplasm | - | - | -
4-hydroxybenzaldehyde:NAD+ oxidoreductase | 4-Hydroxybenzaldehyde (iJN746) + Water + Nicotinamide adenine dinucleotide -> 4-hydroxybenzoate + 2 proton + Nicotinamide adenine dinucleotide - reduced | cytoplasm | - | - | -
4 hydroxybenzoate carboxy lyase phenol forming | 4-hydroxybenzoate + proton <-> Carbon dioxide + Phenol | cytoplasm | - | g.32388.CDS.689 or g.32388.CDS.3266 | -
4-Nitrophenyl phosphate phosphohydrolase | 4-nitrophenyl phosphate(2-) + Water -> proton + hydrogenphosphate + 4-Hydroxynitrobenzene, p-Nitrophenol | cytoplasm | 3.1.3.1, 3.1.3.2, 3.1.3.41 | g.32388.CDS.5781 | -
Acylamide aminohydrolase | Benzamide + Water -> benzoate + Ammonium | cytoplasm | 3.5.1.4 | g.32388.CDS.4091 | -

Genes: g.32388.CDS.689, g.32388.CDS.3266, g.32388.CDS.5781, g.32388.CDS.4091